Phosphatidylglycerol biosynthesis in Clostridium chauvoei JF4335

Class: Phospholipid metabolism. Proteins placed by automatic annotation (unreviewed entries).

Sub-pathway: phosphatidylglycerol from CDP-diacylglycerol
Step 1 of 2: CDP-diacylglycerol--glycerol-3-phosphate 1-phosphatidyltransferase (EC 2.7.8.5). Genes: CCH01_12620 (A0A1U6JB39)
  a CDP-1,2-diacyl-sn-glycerol + sn-glycerol 3-phosphate = a 1,2-diacyl-sn-glycero-3-phospho-(1'-sn-glycero-3'-phosphate) + CMP + H(+) [RHEA:12593]
